Organism: Mogibacterium pumilum. Proteins placed by automatic annotation (unreviewed entries).

Sub-pathway: sn-glycerol 3-phosphate from glycerol
Step 1 of 1: glycerol kinase (EC 2.7.1.30). Genes: glpK (AXF17_07740, A0A223ATK5)
  glycerol + ATP = sn-glycerol 3-phosphate + ADP + H(+) [RHEA:21644]

Pathway: glycerol degradation via glycerol kinase pathway (polyol metabolism) in Mogibacterium pumilum.
